One subsystem of EMBL GEMs Aliiglaciecola lipolytica E3, a genome-scale metabolic model of Aliiglaciecola lipolytica E3: 22 reactions and 14 genes.
The model file names no subsystems; reactions are grouped by the subsystem or pathway that their identifiers have in BiGG, VMH, KEGG or MetaCyc, so a group may be only a fragment of its pathway.

reaction | equation | compartment | EC | gene rule | PMID
3,4DHBZt2 | 3,4-Dihydroxybenzoate [extracellular space] <=> 3,4-Dihydroxybenzoate [periplasm] | several | - | WP_008844046.1 | -
3-methylbutanoic acid transport via diffusion (extracellular to periplasm) | 3-Methylbutanoic acid [extracellular space] <=> 3-Methylbutanoic acid [periplasm] | several | - | WP_008843470.1 or WP_008845079.1 | -
4-hydroxybenzaldehyde transport via diffusion (extracellular to periplasm) | 4-Hydroxybenzaldehyde [extracellular space] <=> 4-Hydroxybenzaldehyde [periplasm] | several | - | WP_008843470.1 or WP_008845079.1 | -
Arsenate transporter (extracellular to periplasm) | Arsenate [extracellular space] <=> Arsenate [periplasm] | several | - | WP_008843470.1 or WP_008845079.1 | -
Benzaldehyde transport via diffusion (Extra-organism to periplasm) | Benzaldehyde [periplasm] <=> Benzaldehyde [extracellular space] | several | - | WP_008843470.1 or WP_008845079.1 | -
Chloramphenicol transport via TolC system | Chloramphenicol [periplasm] + H+ [periplasm] => H+ [cytosol] + Chloramphenicol [extracellular space] | several | - | WP_008842657.1 and WP_008842658.1 and WP_008846713.1 | -
Doxorubicin transport via TolC system | Doxorubicin [periplasm] + H+ [periplasm] => H+ [cytosol] + Doxorubicin [extracellular space] | several | - | WP_008842657.1 and WP_008842658.1 and WP_008846713.1 | -
Fe-enterobactin transport via ton system (extracellular) | Fe-enterobactin [extracellular space] + H+ [periplasm] => H+ [cytosol] + Fe-enterobactin [periplasm] | several | - | (WP_008845103.1 and WP_040522240.1 and WP_040522905.1) or (WP_008842890.1 and WP_008845103.1 and WP_040522240.1 and WP_040522905.1) or (WP_008842890.1 and WP_008845103.1 and WP_040522905.1 and WP_052154930.1) or (WP_008845103.1 and WP_008846695.1 and WP_040522240.1 and WP_040522905.1) or (WP_008845103.1 and WP_008846695.1 and WP_040522905.1 and WP_052154930.1) | -
Ferrioxamine E fe transport via diffusion extracellular to periplasm | Ferrioxamine-E-fe [extracellular space] <=> Ferrioxamine-E-fe [periplasm] | several | - | - | -
Fusidic acid transport via TolC system | Fusidic acid [periplasm] + H+ [periplasm] => H+ [cytosol] + Fusidic acid [extracellular space] | several | - | WP_008842657.1 and WP_008842658.1 and WP_008846713.1 | -
Guanine transport via diffusion (extracellular to periplasm) | Guanine [extracellular space] <=> Guanine [periplasm] | several | - | WP_008843470.1 or WP_008845079.1 | -
Bicarbonate transport via diffusion (extracellular to periplasm) | Bicarbonate [extracellular space] <=> Bicarbonate [periplasm] | several | - | - | -
4-hydroxyphenylacetate transport via diffusion (extracellular to periplasm) | 4-Hydroxyphenylacetate [extracellular space] <=> 4-Hydroxyphenylacetate [periplasm] | several | - | WP_008843741.1 | -
Isobutyrate transport via diffusion (extracellular to periplasm) | Isobutyrate [extracellular space] <=> Isobutyrate [periplasm] | several | - | WP_008843470.1 or WP_008845079.1 | -
Minocycline transport via TolC system | H+ [periplasm] + Minocycline [periplasm] => H+ [cytosol] + Minocycline [extracellular space] | several | - | WP_008842657.1 and WP_008842658.1 and WP_008846713.1 | -
Salmochelin S4 Fe III transport via ton system extracellular | H+ [periplasm] + Salmochelin-S4-Fe-III [extracellular space] => H+ [cytosol] + Salmochelin-S4-Fe-III [periplasm] | several | - | (WP_008842890.1 and WP_008845103.1 and WP_040522905.1 and WP_052154930.1) or (WP_008843705.1 and WP_008845103.1 and WP_040522240.1 and WP_040522905.1) or (WP_008843705.1 and WP_008845103.1 and WP_040522905.1 and WP_052154930.1) or (WP_008845103.1 and WP_008846695.1 and WP_040522240.1 and WP_040522905.1) or (WP_008845103.1 and WP_008846695.1 and WP_040522905.1 and WP_052154930.1) | -
Toluene  outer membrane porin transport | Toluene [extracellular space] <=> Toluene [periplasm] | several | - | WP_008843470.1 or WP_008845079.1 | -
Tetracycline transport via TolC system | H+ [periplasm] + Tetracycline [periplasm] => H+ [cytosol] + Tetracycline [extracellular space] | several | - | WP_008842657.1 and WP_008842658.1 and WP_008846713.1 | -
Novobiocin transport via diffusion (extracellular to periplasm) | Novobiocin [extracellular space] <=> Novobiocin [periplasm] | several | - | none (spontaneous) | -
Novobiocin transport via TolC system | H+ [periplasm] + Novobiocin [periplasm] => H+ [cytosol] + Novobiocin [extracellular space] | several | - | WP_008842657.1 and WP_008842658.1 and WP_008846713.1 | -
Rifampin transport via diffusion (extracellular to periplasm) | Rifampin [extracellular space] <=> Rifampin [periplasm] | several | - | none (spontaneous) | -
Rifampin transport via TolC system | H+ [periplasm] + Rifampin [periplasm] => H+ [cytosol] + Rifampin [extracellular space] | several | - | WP_008842657.1 and WP_008842658.1 and WP_008846713.1 | -

Subsystem: Transport, Outer Membrane